Lipoprotein biosynthesis (N-acyl transfer) in Kaistia hirudinis

Class: Protein modification. Proteins placed by automatic annotation (unreviewed entries).

Member: apolipoprotein N-acyltransferase (EC 2.3.1.269). Genes: lnt (GGR25_002135, A0A840ARH6)
  N-terminal S-1,2-diacyl-sn-glyceryl-L-cysteinyl-[lipoprotein] + a glycerophospholipid = N-acyl-S-1,2-diacyl-sn-glyceryl-L-cysteinyl-[lipoprotein] + a 2-acyl-sn-glycero-3-phospholipid + H(+) [RHEA:48228]
